# Pyruvate metabolism - Staphylococcus lutrae
KEGG pathway slz00620
Organism: Staphylococcus lutrae (Prokaryotes > Bacteria > Bacilli > Staphylococcus)
The steps and any description are KEGG's general ones. This genome's genes are matched to them by orthology.
Class: Metabolism > Carbohydrate metabolism

Pyruvate oxidation, pyruvate => acetyl-CoA (module M00307, complete in this genome)
Step 1: Pyruvate + Thiamin diphosphate => 2-(alpha-Hydroxyethyl)thiamine diphosphate. Pyruvate + Thiamin diphosphate <=> 2-(alpha-Hydroxyethyl)thiamine diphosphate + CO2 (R00014, EC 1.2.4.1). Catalysed by pyruvate dehydrogenase E1 component subunit alpha: B5P37_05665, B5P37_09530; pyruvate dehydrogenase E1 component subunit beta: B5P37_05660, B5P37_09535.
Step 2: 2-(alpha-Hydroxyethyl)thiamine diphosphate + Enzyme N6-(lipoyl)lysine <=> [Dihydrolipoyllysine-residue acetyltransferase] S-acetyldihydrolipoyllysine + Thiamin diphosphate (R03270, EC 1.2.4.1). Catalysed by pyruvate dehydrogenase E1 component subunit alpha: B5P37_05665, B5P37_09530; pyruvate dehydrogenase E1 component subunit beta: B5P37_05660, B5P37_09535.
Step 3: [Dihydrolipoyllysine-residue acetyltransferase] S-acetyldihydrolipoyllysine <=> Acetyl-CoA + Enzyme N6-(dihydrolipoyl)lysine. Acetyl-CoA + Enzyme N6-(dihydrolipoyl)lysine <=> CoA + [Dihydrolipoyllysine-residue acetyltransferase] S-acetyldihydrolipoyllysine (R02569, EC 2.3.1.12). Catalysed by pyruvate dehydrogenase E2 component (dihydrolipoyllysine-residue acetyltransferase): B5P37_05655, B5P37_09540.
- Alternative to steps 1-3: Pyruvate => Acetyl-CoA. Pyruvate + CoA + NAD+ <=> Acetyl-CoA + CO2 + NADH + H+ (R00209, EC 1.2.1.104). Catalysed by pyruvate dehydrogenase E1 component subunit alpha: B5P37_05665, B5P37_09530; pyruvate dehydrogenase E1 component subunit beta: B5P37_05660, B5P37_09535; dihydrolipoyl dehydrogenase: B5P37_11615, B5P37_05650, B5P37_09545; pyruvate dehydrogenase E2 component (dihydrolipoyllysine-residue acetyltransferase): B5P37_05655, B5P37_09540. Alternatively: 2 Reduced ferredoxin + Acetyl-CoA + CO2 + 2 H+ <=> 2 Oxidized ferredoxin + Pyruvate + CoA (R01196, EC 1.2.7.11). Catalysed by 2-oxoglutarate/2-oxoacid ferredoxin oxidoreductase subunit alpha: B5P37_10640; 2-oxoglutarate/2-oxoacid ferredoxin oxidoreductase subunit beta: B5P37_10645.
Step 4: Enzyme N6-(dihydrolipoyl)lysine <=> Enzyme N6-(lipoyl)lysine. Enzyme N6-(dihydrolipoyl)lysine + NAD+ <=> Enzyme N6-(lipoyl)lysine + NADH + H+ (R07618, EC 1.8.1.4). Catalysed by dihydrolipoyl dehydrogenase: B5P37_11615, B5P37_05650, B5P37_09545.

Phosphate acetyltransferase-acetate kinase pathway, acetyl-CoA => acetate (module M00579, complete in this genome)
Step 1: Acetyl-CoA <=> Acetyl phosphate. Acetyl-CoA + Orthophosphate <=> CoA + Acetyl phosphate (R00230, EC 2.3.1.8). Catalysed by phosphate acetyltransferase: B5P37_07380.
Step 2: Acetyl phosphate <=> Acetate. ATP + Acetate <=> ADP + Acetyl phosphate (R00315, EC 2.7.2.1). Catalysed by acetate kinase: B5P37_00835.

Further reactions
- Pyruvate <=> Phosphoenolpyruvate. ATP + Pyruvate + Orthophosphate <=> AMP + Phosphoenolpyruvate + Diphosphate (R00206, EC 2.7.9.1). Catalysed by pyruvate, orthophosphate dikinase: B5P37_06570.
- Oxaloacetate <=> (S)-Malate. (S)-Malate + NAD+ <=> Oxaloacetate + NADH + H+ (R00342, EC 1.1.1.37). Catalysed by malate dehydrogenase: B5P37_07880.
- Phosphoenolpyruvate => Pyruvate. ATP + Pyruvate <=> ADP + Phosphoenolpyruvate (R00200, EC 2.7.1.40). Catalysed by pyruvate kinase: B5P37_00765.
- Pyruvate => Acetyl phosphate. Pyruvate + Orthophosphate + Oxygen <=> Acetyl phosphate + Hydrogen peroxide + CO2 (R00207, EC 1.2.3.3). Catalysed by pyruvate oxidase: B5P37_01800.
- Acetyl phosphate => Acetate. Acetyl phosphate + H2O <=> Acetate + Orthophosphate (R00317, EC 3.6.1.7). Catalysed by acylphosphatase: B5P37_11130.
- Acetyl-CoA + Formate <=> Pyruvate. Acetyl-CoA + Formate <=> CoA + Pyruvate (R00212, EC 2.3.1.54). Catalysed by formate C-acetyltransferase: B5P37_04225.
- Acetate <=> Acetyl adenylate. ATP + Acetate <=> Diphosphate + Acetyl adenylate (R00316, EC 6.2.1.1). Catalysed by acetyl-CoA synthetase: B5P37_00950.
- Acetyl adenylate <=> Acetyl-CoA. Acetyl adenylate + CoA <=> AMP + Acetyl-CoA (R00236, EC 6.2.1.1). Catalysed by acetyl-CoA synthetase: B5P37_00950.
- Acetyl-CoA => Acetoacetyl-CoA. 2 Acetyl-CoA <=> CoA + Acetoacetyl-CoA (R00238, EC 2.3.1.9). Catalysed by acetyl-CoA C-acetyltransferase: B5P37_07315.
- (S)-Malate <=> Pyruvate. (S)-Malate + NAD+ <=> Pyruvate + CO2 + NADH + H+ (R00214, EC 1.1.1.38). Catalysed by malate dehydrogenase (oxaloacetate-decarboxylating): B5P37_00785.
- Pyruvate => Oxaloacetate. ATP + Pyruvate + HCO3- <=> ADP + Orthophosphate + Oxaloacetate (R00344, EC 6.4.1.1). Catalysed by pyruvate carboxylase: B5P37_09635.
- Acetyl-CoA => Malonyl-CoA. ATP + Acetyl-CoA + HCO3- <=> ADP + Orthophosphate + Malonyl-CoA (R00742, EC 6.4.1.2). Catalysed by acetyl-CoA carboxylase, biotin carboxylase subunit: B5P37_00365, B5P37_11680; acetyl-CoA carboxylase carboxyl transferase subunit alpha: B5P37_00775; acetyl-CoA carboxylase biotin carboxyl carrier protein: B5P37_00370, B5P37_11685.
- Acetyl-CoA <=> Acetate. Acetyl-CoA + Propanoate <=> Acetate + Propanoyl-CoA (R00928, EC 2.8.3.1). Catalysed by propionate CoA-transferase: B5P37_05145.
- Acetyl-CoA => alpha-Isopropylmalate. alpha-Isopropylmalate + CoA <=> Acetyl-CoA + 3-Methyl-2-oxobutanoic acid + H2O (R01213, EC 2.3.3.13). Catalysed by 2-isopropylmalate synthase: B5P37_02275.
- (R)-Lactate <=> Pyruvate. (R)-Lactate + NAD+ <=> Pyruvate + NADH + H+ (R00704, EC 1.1.1.28). Catalysed by D-lactate dehydrogenase: B5P37_08450.
- Oxaloacetate <=> Phosphoenolpyruvate. ATP + Oxaloacetate <=> ADP + Phosphoenolpyruvate + CO2 (R00341, EC 4.1.1.49). Catalysed by phosphoenolpyruvate carboxykinase (ATP): B5P37_01205.
- Phosphoenolpyruvate => Pyruvate. Nucleoside triphosphate + Pyruvate <=> NDP + Phosphoenolpyruvate (R02320, EC 2.7.1.40). Catalysed by pyruvate kinase: B5P37_00765.
- (S)-Malate <=> Fumarate. (S)-Malate <=> Fumarate + H2O (R01082, EC 4.2.1.2). Catalysed by fumarate hydratase, class II: B5P37_01500.
- (S)-Malate <=> Oxaloacetate. (S)-Malate + FAD <=> Oxaloacetate + FADH2 (R01257, EC 1.1.5.4). Catalysed by malate dehydrogenase (quinone): B5P37_05220, B5P37_03915.
- (S)-Lactate <=> Pyruvate. (S)-Lactate + NAD+ <=> Pyruvate + NADH + H+ (R00703, EC 1.1.1.27). Catalysed by L-lactate dehydrogenase: B5P37_01100, B5P37_04010.
- Acetaldehyde <=> Acetyl-CoA. Acetaldehyde + CoA + NAD+ <=> Acetyl-CoA + NADH + H+ (R00228, EC 1.2.1.10). Catalysed by acetaldehyde dehydrogenase / alcohol dehydrogenase: B5P37_05620.
- Acetaldehyde <=> Acetate. Acetaldehyde + NAD+ + H2O <=> Acetate + NADH + H+ (R00710, EC 1.2.1.3). Catalysed by aldehyde dehydrogenase (NAD+): B5P37_04130, B5P37_02620.
- Ethanol <=> Acetaldehyde. Ethanol + NAD+ <=> Acetaldehyde + NADH + H+ (R00754, EC 1.1.1.1). Catalysed by acetaldehyde dehydrogenase / alcohol dehydrogenase: B5P37_05620.
- (R)-S-Lactoylglutathione => (R)-Lactate. (R)-S-Lactoylglutathione + H2O <=> Glutathione + (R)-Lactate (R01736, EC 3.1.2.6). Catalysed by hydroxyacylglutathione hydrolase: B5P37_00055.
- Methylglyoxal => Pyruvate. Methylglyoxal + NAD+ + H2O <=> Pyruvate + NADH + H+ (R00203, EC 1.2.1.22). Catalysed by lactaldehyde dehydrogenase / glycolaldehyde dehydrogenase: B5P37_04355.
- (S)-Lactaldehyde => (S)-Lactate. (S)-Lactaldehyde + NAD+ + H2O <=> (S)-Lactate + NADH + H+ (R01446, EC 1.2.1.22). Catalysed by lactaldehyde dehydrogenase / glycolaldehyde dehydrogenase: B5P37_04355.
- (R)-S-Lactoylglutathione <=> Methylglyoxal. (R)-S-Lactoylglutathione <=> Glutathione + Methylglyoxal (R02530, EC 4.4.1.5). Catalysed by lactoylglutathione lyase: B5P37_04270.

Compounds on the reference map, across all species
Pyruvate; Acetyl-CoA; Acetate; Oxaloacetate; Succinate; Formate; Thiamin diphosphate; Phosphoenolpyruvate; Malonyl-CoA; Acetaldehyde; Fumarate; (S)-Malate; (S)-Lactate; Acetyl phosphate; (R)-Lactate; Acetoacetyl-CoA; (S)-Lactaldehyde; Ethanol; Methylglyoxal; (R)-Lactaldehyde; (R)-2-Hydroxybutane-1,2,4-tricarboxylate; (R)-2-Ethylmalate; alpha-Isopropylmalate; Acetylenedicarboxylate; (R)-S-Lactoylglutathione; 2-Hydroxyethylenedicarboxylate; 2-(alpha-Hydroxyethyl)thiamine diphosphate; Acetyl adenylate; 2-Propylmalate; Enzyme N6-(lipoyl)lysine; Enzyme N6-(dihydrolipoyl)lysine; [Dihydrolipoyllysine-residue acetyltransferase] S-acetyldihydrolipoyllysine

Modules complete in this genome
- Phosphate acetyltransferase-acetate kinase pathway, acetyl-CoA => acetate (M00579)
- Pyruvate oxidation, pyruvate => acetyl-CoA (M00307)

Related pathways
- Glycolysis / Gluconeogenesis; Citrate cycle (TCA cycle); Fatty acid biosynthesis; Alanine, aspartate and glutamate metabolism; Glycine, serine and threonine metabolism; Valine, leucine and isoleucine biosynthesis; Lysine biosynthesis; Glyoxylate and dicarboxylate metabolism; Propanoate metabolism; Butanoate metabolism; Nicotinate and nicotinamide metabolism
